# Ubiquinone and other terpenoid-quinone biosynthesis - Mycobacterium paraintracellulare
KEGG pathway mir00130
Organism: Mycobacterium paraintracellulare (Prokaryotes > Bacteria > Actinomycetota > Mycobacterium)
Projected from a reference pathway through KEGG orthologs, so not all of it need apply to this organism.
Class: Metabolism > Metabolism of cofactors and vitamins

Menaquinone biosynthesis, chorismate (+ polyprenyl-PP) => menaquinol (module M00116, partly present)
Step 1: Chorismate <=> Isochorismate (R01717, EC 5.4.4.2). Catalysed by isochorismate synthase: OCQ_41330.
Step 2: Isochorismate => 2-Succinyl-5-enolpyruvyl-6-hydroxy-3-cyclohexene-1-carboxylate. Isochorismate + 2-Oxoglutarate <=> 2-Succinyl-5-enolpyruvyl-6-hydroxy-3-cyclohexene-1-carboxylate + CO2 (R08165, EC 2.2.1.9). Catalysed by 2-succinyl-5-enolpyruvyl-6-hydroxy-3-cyclohexene-1-carboxylate synthase: OCQ_45860.
Step 3: 2-Succinyl-5-enolpyruvyl-6-hydroxy-3-cyclohexene-1-carboxylate => (1R,6R)-6-Hydroxy-2-succinylcyclohexa-2,4-diene-1-carboxylate. Reaction R08166. No gene is listed for this step.
Step 4: (1R,6R)-6-Hydroxy-2-succinylcyclohexa-2,4-diene-1-carboxylate => 2-Succinylbenzoate. 2-Succinylbenzoate + H2O <=> (1R,6R)-6-Hydroxy-2-succinylcyclohexa-2,4-diene-1-carboxylate (R04031, EC 4.2.1.113). Catalysed by o-succinylbenzoate synthase: OCQ_45880.
Step 5: 2-Succinylbenzoate => 2-Succinylbenzoyl-CoA. ATP + 2-Succinylbenzoate + CoA <=> AMP + Diphosphate + 2-Succinylbenzoyl-CoA (R04030, EC 6.2.1.26). Catalysed by o-succinylbenzoate---CoA ligase: OCQ_46000.
Step 6: 2-Succinylbenzoyl-CoA <=> 1,4-Dihydroxy-2-naphthoyl-CoA. 2-Succinylbenzoyl-CoA <=> 1,4-Dihydroxy-2-naphthoyl-CoA + H2O (R07263, EC 4.1.3.36). Catalysed by naphthoate synthase: OCQ_45940.
Step 7: 1,4-Dihydroxy-2-naphthoyl-CoA => 1,4-Dihydroxy-2-naphthoate. 1,4-Dihydroxy-2-naphthoyl-CoA + H2O <=> 1,4-Dihydroxy-2-naphthoate + CoA (R07262, EC 3.1.2.28). Catalysed by 1,4-dihydroxy-2-naphthoyl-CoA hydrolase: OCQ_25540.
Step 8: 1,4-Dihydroxy-2-naphthoate + all-trans-Polyprenyl diphosphate => Demethylmenaquinol. all-trans-Polyprenyl diphosphate + 1,4-Dihydroxy-2-naphthoate <=> Demethylmenaquinol + Diphosphate + CO2 (R10757, EC 2.5.1.74). Catalysed by 1,4-dihydroxy-2-naphthoate polyprenyltransferase: OCQ_46090.
Step 9: Demethylmenaquinol => Menaquinol. Demethylmenaquinol + S-Adenosyl-L-methionine <=> Menaquinol + S-Adenosyl-L-homocysteine (R09736, EC 2.1.1.163). Catalysed by demethylmenaquinone methyltransferase / 2-methoxy-6-polyprenyl-1,4-benzoquinol methylase: OCQ_45820.

Further reactions
* 2-Methoxy-6-all-trans-polyprenyl-1,4-benzoquinol => 5-Methoxy-2-methyl-3-(all-trans-polyprenyl)benzene-1,4-diol. S-Adenosyl-L-methionine + 2-Methoxy-6-all-trans-polyprenyl-1,4-benzoquinol <=> S-Adenosyl-L-homocysteine + 5-Methoxy-2-methyl-3-(all-trans-polyprenyl)benzene-1,4-diol (R09737, EC 2.1.1.201). Catalysed by demethylmenaquinone methyltransferase / 2-methoxy-6-polyprenyl-1,4-benzoquinol methylase: OCQ_45820.
* 4-Hydroxy-3-polyprenylbenzoate => 2-Polyprenylphenol. 2-Polyprenylphenol + CO2 <=> 4-Hydroxy-3-polyprenylbenzoate (R04985, EC 4.1.1.98). Catalysed by flavin prenyltransferase: OCQ_40920.
* Phylloquinone => Phylloquinol. Phylloquinone + NADH + H+ <=> Phylloquinol + NAD+ (R03816, EC 1.6.5.2). Catalysed by NAD(P)H dehydrogenase (quinone): OCQ_37880.
* Menaquinone => Menaquinol. Menaquinone + H+ + NADH <=> Menaquinol + NAD+ (R02964, EC 1.6.5.2). Catalysed by NAD(P)H dehydrogenase (quinone): OCQ_37880.
* 2-Polyprenyl-6-methoxy-1,4-benzoquinone + S-Adenosyl-L-methionine <=> 2-Polyprenyl-3-methyl-6-methoxy-1,4-benzoquinone + S-Adenosyl-L-homocysteine (R08774). Catalysed by demethylmenaquinone methyltransferase / 2-methoxy-6-polyprenyl-1,4-benzoquinol methylase: OCQ_45820.
